AMP biosynthesis via salvage pathway in Panacagrimonas perspica

Class: Purine metabolism. Proteins placed by automatic annotation (unreviewed entries).

Sub-pathway: AMP from ADP
Step 1 of 1: adenylate kinase (EC 2.7.4.3). Genes: adk (DFR24_4176, A0A4R7NYD5)
  AMP + ATP = 2 ADP [RHEA:12973]
